16bestgem Pylaiella littoralis: plastoquinol-9 biosynthesis I
Organism: Pylaiella littoralis
3 reactions and 7 genes.

1. 4-Hydroxyphenylpyruvate:oxygen oxidoreductase
   3-(4-hydroxyphenyl)pyruvate + dioxygen => CO2 + homogentisate  (cytosol)
   Genes: (P_littoralis_Contig239_77_1) or (P_littoralis_Contig586_1_1 and P_littoralis_Contig790_11_3) or (P_littoralis_Contig790_11_3) or (P_littoralis_Contig586_1_1) or (P_littoralis_Contig110_49_4)

2. all-trans-nonaprenyl-diphosphate:homogentisate nonaprenyltransferase(decarboxylating)
   all-trans-nonaprenyl diphosphate + homogentisate + H+ => 2-methyl-6-all-trans-nonaprenyl-1,4-benzoquinol + CO2 + diphosphate  (cytosol)
   Genes: P_littoralis_Contig24_121_2

3. RXN-2762
   S-adenosyl-L-methionine + 2-methyl-6-all-trans-nonaprenyl-1,4-benzoquinol => plastoquinol-9 + S-adenosyl-L-homocysteine + H+  (cytosol)
   Genes: (P_littoralis_Contig33_186_1) or (P_littoralis_Contig357_25_6)